A KEGG organism pathway
Organism: Maricurvus nonylphenolicus (Prokaryotes > Bacteria > other Gammaproteobacteria > Maricurvus)
The steps and any description are KEGG's general ones. This genome's genes are matched to them by orthology.
Only part of this genome's gene assignments is listed here.

## Genes
  petA (R50073_35750): ubiquinol-cytochrome c reductase iron-sulfur subunit [K00411; EC 7.1.1.8]

Name of this pathway: Efferocytosis - Maricurvus nonylphenolicus
KEGG pathway mny04148
Class: Cellular Processes > Transport and catabolism
